Complex: Predicted complex CHRNA4-GPR27-INSIG1-LMBR1L and others
Organism: Homo sapiens
Complex Portal accession: CPX-18518

Components:
- INSIG1 (Insulin-induced gene 1 protein, UniProt O15503)
- TSPAN12 (Tetraspanin-12, UniProt O95859)
- CHRNA4 (Neuronal acetylcholine receptor subunit alpha-4, UniProt P43681)
- LMBR1L (Protein LMBR1L, UniProt Q6UX01)
- TMEM117 (Transmembrane protein 117, UniProt Q9H0C3)
- GPR27 (Probable G protein-coupled receptor 27, UniProt Q9NS67)

hu.MAP: huMAP3_07120.1
Evidence: machine learning method evidence used in automatic assertion (ECO:0008004)